Thiamine diphosphate biosynthesis in Oliverpabstia intestinalis

Class: Cofactor biosynthesis. Proteins placed by automatic annotation (unreviewed entries).

Sub-pathway: 4-methyl-5-(2-phosphoethyl)-thiazole from 5-(2-hydroxyethyl)-4-methylthiazole
Step 1 of 1: hydroxyethylthiazole kinase (EC 2.7.1.50). Genes: thiM (FYJ57_10315, A0A7X2P408)
  5-(2-hydroxyethyl)-4-methylthiazole + ATP = 4-methyl-5-(2-phosphooxyethyl)-thiazole + ADP + H(+) [RHEA:24212]

Sub-pathway: thiamine phosphate from 4-amino-2-methyl-5-diphosphomethylpyrimidine and 4-methyl-5-(2-phosphoethyl)-thiazole
Step 1 of 1: thiamine phosphate synthase (EC 2.5.1.3). Genes: thiE (FYJ57_10320, A0A7X2P424)
  4-methyl-5-(2-phosphooxyethyl)-thiazole + 4-amino-2-methyl-5-(diphosphooxymethyl)pyrimidine + H(+) = thiamine phosphate + diphosphate [RHEA:22328]
  2-(2-carboxy-4-methylthiazol-5-yl)ethyl phosphate + 4-amino-2-methyl-5-(diphosphooxymethyl)pyrimidine + 2 H(+) = thiamine phosphate + CO2 + diphosphate [RHEA:47848]
  2-[(2R,5Z)-2-carboxy-4-methylthiazol-5(2H)-ylidene]ethyl phosphate + 4-amino-2-methyl-5-(diphosphooxymethyl)pyrimidine + 2 H(+) = thiamine phosphate + CO2 + diphosphate [RHEA:47844]

Not placed at a step:
Member: tRNA uracil 4-sulfurtransferase (EC 2.8.1.4). Genes: thiI (FYJ57_08210, A0A7X2TM79)
  [ThiI sulfur-carrier protein]-S-sulfanyl-L-cysteine + a uridine in tRNA + 2 reduced [2Fe-2S]-[ferredoxin] + ATP + H(+) = [ThiI sulfur-carrier protein]-L-cysteine + a 4-thiouridine in tRNA + 2 oxidized [2Fe-2S]-[ferredoxin] + AMP + diphosphate [RHEA:24176]
  [ThiS sulfur-carrier protein]-C-terminal Gly-Gly-AMP + S-sulfanyl-L-cysteinyl-[cysteine desulfurase] + AH2 = [ThiS sulfur-carrier protein]-C-terminal-Gly-aminoethanethioate + L-cysteinyl-[cysteine desulfurase] + A + AMP + 2 H(+) [RHEA:43340]
Member: phosphomethylpyrimidine synthase (EC 4.1.99.17). Genes: thiC (FYJ57_10150, A0A7X2P440)
  5-amino-1-(5-phospho-beta-D-ribosyl)imidazole + S-adenosyl-L-methionine = 4-amino-2-methyl-5-(phosphooxymethyl)pyrimidine + CO + 5'-deoxyadenosine + formate + L-methionine + 3 H(+) [RHEA:24840]
Member: thiazole synthase (EC 2.8.1.10). Genes: thiG (FYJ57_00580, A0A7X2TKH2)
  [ThiS sulfur-carrier protein]-C-terminal-Gly-aminoethanethioate + 2-iminoacetate + 1-deoxy-D-xylulose 5-phosphate = [ThiS sulfur-carrier protein]-C-terminal Gly-Gly + 2-[(2R,5Z)-2-carboxy-4-methylthiazol-5(2H)-ylidene]ethyl phosphate + 2 H2O + H(+) [RHEA:26297]
